Organism: Photobacterium lutimaris. Proteins placed by automatic annotation (unreviewed entries).

Sub-pathway: thiamine phosphate from 4-amino-2-methyl-5-diphosphomethylpyrimidine and 4-methyl-5-(2-phosphoethyl)-thiazole
Step 1 of 1: thiamine phosphate synthase (EC 2.5.1.3). Genes: C9I99_14695 (A0A2T3IWI3)
  4-methyl-5-(2-phosphooxyethyl)-thiazole + 4-amino-2-methyl-5-(diphosphooxymethyl)pyrimidine + H(+) = thiamine phosphate + diphosphate [RHEA:22328]
  2-[(2R,5Z)-2-carboxy-4-methylthiazol-5(2H)-ylidene]ethyl phosphate + 4-amino-2-methyl-5-(diphosphooxymethyl)pyrimidine + 2 H(+) = thiamine phosphate + CO2 + diphosphate [RHEA:47844]
  2-(2-carboxy-4-methylthiazol-5-yl)ethyl phosphate + 4-amino-2-methyl-5-(diphosphooxymethyl)pyrimidine + 2 H(+) = thiamine phosphate + CO2 + diphosphate [RHEA:47848]

Sub-pathway: thiamine diphosphate from thiamine phosphate
Step 1 of 1: thiamine-phosphate kinase (EC 2.7.4.16). Genes: thiL (C9I99_19800, A0A2T3IUJ9)
  thiamine phosphate + ATP = thiamine diphosphate + ADP [RHEA:15913]

Not placed at a step:
Member: tRNA uracil 4-sulfurtransferase (EC 2.8.1.4). Genes: thiI (C9I99_19840, A0A2T3IUL2)
  [ThiI sulfur-carrier protein]-S-sulfanyl-L-cysteine + a uridine in tRNA + 2 reduced [2Fe-2S]-[ferredoxin] + ATP + H(+) = [ThiI sulfur-carrier protein]-L-cysteine + a 4-thiouridine in tRNA + 2 oxidized [2Fe-2S]-[ferredoxin] + AMP + diphosphate [RHEA:24176]
  [ThiS sulfur-carrier protein]-C-terminal Gly-Gly-AMP + S-sulfanyl-L-cysteinyl-[cysteine desulfurase] + AH2 = [ThiS sulfur-carrier protein]-C-terminal-Gly-aminoethanethioate + L-cysteinyl-[cysteine desulfurase] + A + AMP + 2 H(+) [RHEA:43340]
Member: phosphomethylpyrimidine synthase (EC 4.1.99.17). Genes: thiC (C9I99_14690, A0A2T3IWI6)
  5-amino-1-(5-phospho-beta-D-ribosyl)imidazole + S-adenosyl-L-methionine = 4-amino-2-methyl-5-(phosphooxymethyl)pyrimidine + CO + 5'-deoxyadenosine + formate + L-methionine + 3 H(+) [RHEA:24840]
Member: thiazole synthase (EC 2.8.1.10). Genes: thiG (C9I99_14710, A0A2T3IWJ9)
  [ThiS sulfur-carrier protein]-C-terminal-Gly-aminoethanethioate + 2-iminoacetate + 1-deoxy-D-xylulose 5-phosphate = [ThiS sulfur-carrier protein]-C-terminal Gly-Gly + 2-[(2R,5Z)-2-carboxy-4-methylthiazol-5(2H)-ylidene]ethyl phosphate + 2 H2O + H(+) [RHEA:26297]
Member: aminopyrimidine aminohydrolase (EC 3.5.99.2). Genes: tenA (C9I99_02770, A0A2T3J3S9)
  4-amino-5-aminomethyl-2-methylpyrimidine + H2O = 4-amino-5-hydroxymethyl-2-methylpyrimidine + NH4(+) [RHEA:31799]
  thiamine + H2O = 5-(2-hydroxyethyl)-4-methylthiazole + 4-amino-5-hydroxymethyl-2-methylpyrimidine + H(+) [RHEA:17509]
Other members. Genes: thiD (C9I99_02790, A0A2T3J3T8)

Pathway: thiamine diphosphate biosynthesis (cofactor biosynthesis) in Photobacterium lutimaris.
